# Protein translocation > endoplasmic reticulum > GET post-translational insertion system > GET4-GET5 scaffold subcomplex

Organism: Anthoceros agrestis
Source: MapMan bin assignment (PLAZA 5.0)

Protein translocation > endoplasmic reticulum > GET post-translational insertion system > GET4-GET5 scaffold subcomplex > GET3-recruitment component GET4 (1):
AagrBONN_evm.TU.Sc2ySwM_344.3470

Protein translocation > endoplasmic reticulum > GET post-translational insertion system > GET4-GET5 scaffold subcomplex > component SGT2 (1):
AagrBONN_evm.TU.Sc2ySwM_344.2076

Identifier: 23.3.2.3
Parent bin: Protein translocation > endoplasmic reticulum > GET post-translational insertion system
Child terms with annotated genes: Protein translocation > endoplasmic reticulum > GET post-translational insertion system > GET4-GET5 scaffold subcomplex > GET3-recruitment component GET4 (1); Protein translocation > endoplasmic reticulum > GET post-translational insertion system > GET4-GET5 scaffold subcomplex > component SGT2 (1)
